Organism: Legionella oakridgensis ATCC 33761 = DSM 21215. Proteins placed by automatic annotation (unreviewed entries).

Sub-pathway: menaquinol from 1,4-dihydroxy-2-naphthoate
Step 2 of 2: demethylmenaquinone methyltransferase (EC 2.1.1.163); 2-methoxy-6-polyprenyl-1,4-benzoquinol methylase (EC 2.1.1.201). Genes: ubiE (Loa_02838, W0BID3)
  a 2-demethylmenaquinol + S-adenosyl-L-methionine = a menaquinol + S-adenosyl-L-homocysteine + H(+) [RHEA:42640]
  a 2-methoxy-6-(all-trans-polyprenyl)benzene-1,4-diol + S-adenosyl-L-methionine = a 5-methoxy-2-methyl-3-(all-trans-polyprenyl)benzene-1,4-diol + S-adenosyl-L-homocysteine + H(+) [RHEA:28286]

Pathway: menaquinone biosynthesis (quinol/quinone metabolism) in Legionella oakridgensis ATCC 33761 = DSM 21215.
